IMP biosynthesis via de novo pathway in Aquirufa antheringensis

Class: Purine metabolism. Proteins placed by automatic annotation (unreviewed entries).

Sub-pathway: IMP from 5-formamido-1-(5-phospho-D-ribosyl)imidazole-4-carboxamide
Step 1 of 1: IMP cyclohydrolase (EC 3.5.4.10); phosphoribosylaminoimidazolecarboxamide formyltransferase (EC 2.1.2.3). Genes: purH (EWU20_09145, A0A4Q9BAB4)
  IMP + H2O = 5-formamido-1-(5-phospho-D-ribosyl)imidazole-4-carboxamide [RHEA:18445]
  (6R)-10-formyltetrahydrofolate + 5-amino-1-(5-phospho-beta-D-ribosyl)imidazole-4-carboxamide = 5-formamido-1-(5-phospho-D-ribosyl)imidazole-4-carboxamide + (6S)-5,6,7,8-tetrahydrofolate [RHEA:22192]

Sub-pathway: N(1)-(5-phospho-D-ribosyl)glycinamide from 5-phospho-alpha-D-ribose 1-diphosphate
Step 2 of 2: phosphoribosylamine--glycine ligase (EC 6.3.4.13). Genes: purD (EWU20_02655, A0A4Q9BGS8)
  5-phospho-beta-D-ribosylamine + glycine + ATP = N(1)-(5-phospho-beta-D-ribosyl)glycinamide + ADP + phosphate + H(+) [RHEA:17453]

Sub-pathway: N(2)-formyl-N(1)-(5-phospho-D-ribosyl)glycinamide from N(1)-(5-phospho-D-ribosyl)glycinamide (10-formyl THF route)
Step 1 of 1: phosphoribosylglycinamide formyltransferase 1 (EC 2.1.2.2). Genes: purN (EWU20_03790, A0A4Q9BE45)
  N(1)-(5-phospho-beta-D-ribosyl)glycinamide + (6R)-10-formyltetrahydrofolate = N(2)-formyl-N(1)-(5-phospho-beta-D-ribosyl)glycinamide + (6S)-5,6,7,8-tetrahydrofolate + H(+) [RHEA:15053]

Sub-pathway: 5-amino-1-(5-phospho-D-ribosyl)imidazole from N(2)-formyl-N(1)-(5-phospho-D-ribosyl)glycinamide
Step 1 of 2: phosphoribosylformylglycinamidine synthase (EC 6.3.5.3). Genes: purS (EWU20_10960, A0A4Q9BAD9), purL (EWU20_06470, A0A4V2IVP6)
  N(2)-formyl-N(1)-(5-phospho-beta-D-ribosyl)glycinamide + L-glutamine + ATP + H2O = 2-formamido-N(1)-(5-O-phospho-beta-D-ribosyl)acetamidine + L-glutamate + ADP + phosphate + H(+) [RHEA:17129]
Step 1 of 2: phosphoribosylformylglycinamidine synthase (EC 6.3.5.3); glutaminase (EC 3.5.1.2). Genes: purQ (EWU20_05760, A0A4Q9BEM4)
  N(2)-formyl-N(1)-(5-phospho-beta-D-ribosyl)glycinamide + L-glutamine + ATP + H2O = 2-formamido-N(1)-(5-O-phospho-beta-D-ribosyl)acetamidine + L-glutamate + ADP + phosphate + H(+) [RHEA:17129]
  L-glutamine + H2O = L-glutamate + NH4(+) [RHEA:15889]
Step 2 of 2: phosphoribosylformylglycinamidine cyclo-ligase (EC 6.3.3.1). Genes: EWU20_01880 (A0A4Q9BHN2)
  2-formamido-N(1)-(5-O-phospho-beta-D-ribosyl)acetamidine + ATP = 5-amino-1-(5-phospho-beta-D-ribosyl)imidazole + ADP + phosphate + H(+) [RHEA:23032]

Sub-pathway: 5-amino-1-(5-phospho-D-ribosyl)imidazole-4-carboxylate from 5-amino-1-(5-phospho-D-ribosyl)imidazole (N5-CAIR route)
Step 1 of 2: 5-(carboxyamino)imidazole ribonucleotide synthase (EC 6.3.4.18). Genes: purK (EWU20_03905, A0A4Q9BDP6)
  5-amino-1-(5-phospho-beta-D-ribosyl)imidazole + hydrogencarbonate + ATP = 5-carboxyamino-1-(5-phospho-D-ribosyl)imidazole + ADP + phosphate + 2 H(+) [RHEA:19317]
Step 2 of 2: 5-(carboxyamino)imidazole ribonucleotide mutase (EC 5.4.99.18). Genes: purE (EWU20_03910, A0A4Q9BEV7)
  5-carboxyamino-1-(5-phospho-D-ribosyl)imidazole + H(+) = 5-amino-1-(5-phospho-D-ribosyl)imidazole-4-carboxylate [RHEA:13193]

Sub-pathway: 5-amino-1-(5-phospho-D-ribosyl)imidazole-4-carboxamide from 5-amino-1-(5-phospho-D-ribosyl)imidazole-4-carboxylate
Step 1 of 2: phosphoribosylaminoimidazolesuccinocarboxamide synthase (EC 6.3.2.6). Genes: purC (EWU20_07530, A0A4Q9BDM2)
  5-amino-1-(5-phospho-D-ribosyl)imidazole-4-carboxylate + L-aspartate + ATP = (2S)-2-[5-amino-1-(5-phospho-beta-D-ribosyl)imidazole-4-carboxamido]succinate + ADP + phosphate + 2 H(+) [RHEA:22628]
Step 2 of 2: adenylosuccinate lyase (EC 4.3.2.2). Genes: EWU20_03315 (A0A4Q9BDV8)
  N(6)-(1,2-dicarboxyethyl)-AMP = fumarate + AMP [RHEA:16853]
  (2S)-2-[5-amino-1-(5-phospho-beta-D-ribosyl)imidazole-4-carboxamido]succinate = 5-amino-1-(5-phospho-beta-D-ribosyl)imidazole-4-carboxamide + fumarate [RHEA:23920]

Sub-pathway: formate from 10-formyl-5,6,7,8-tetrahydrofolate
Step 1 of 1: formyltetrahydrofolate deformylase (EC 3.5.1.10). Genes: purU (EWU20_03965, A0A4Q9BDQ6)
  (6R)-10-formyltetrahydrofolate + H2O = (6S)-5,6,7,8-tetrahydrofolate + formate + H(+) [RHEA:19833]
